Dimethylallyl diphosphate biosynthesis in Salegentibacter echinorum

Class: Isoprenoid biosynthesis. Proteins placed by automatic annotation (unreviewed entries).

Other members. Genes: SAMN05444483_104279 (A0A1M5GRM6)
